One subsystem of EMBL GEMs Chryseobacterium haifense DSM 19056, a genome-scale metabolic model of Chryseobacterium haifense DSM 19056: 20 reactions and 12 genes.
The model file names no subsystems; reactions are grouped by the subsystem or pathway that their identifiers have in BiGG, VMH, KEGG or MetaCyc, so a group may be only a fragment of its pathway.

1. Homoserine O trans acetylase, EC 2.3.1.31
   Acetyl-CoA + L-Homoserine <=> CoA + O Acetyl L homoserine  (cytosol)
   Genes: WP_088263416.1 or WP_088263418.1

2. O acetylhomoserine  thiol  lyase, EC 2.5.1.49
   Hydrogen sulfide + O Acetyl L homoserine => Acetate + H+ + L-Homocysteine  (cytosol)
   Genes: WP_088263416.1 or WP_088264369.1

3. Adenosylhomocysteinase, EC 3.3.1.1
   S-Adenosyl-L-homocysteine + H2O <=> Adenosine + L-Homocysteine  (cytosol)
   Genes: WP_088263569.1

4. Cystathionine beta synthase, EC 4.2.1.22
   L-Homocysteine + L-Serine => L-Cystathionine + H2O  (cytosol)
   Genes: WP_031504246.1 or WP_088263657.1

5. Cystathionine g lyase, EC 4.4.1.1
   L-Cystathionine + H2O => 2-Oxobutanoate + L-Cysteine + Ammonium  (cytosol)
   Genes: WP_088264369.1

6. Metb1, EC 2.5.1.48
   L-Cysteine + O Acetyl L homoserine => Acetate + L-Cystathionine + H+  (cytosol)
   Genes: WP_088264369.1

7. O-succinylhomoserine lyase (L-cysteine), EC 2.5.1.48
   L-Cysteine + O-Succinyl-L-homoserine => L-Cystathionine + H+ + Succinate  (cytosol)
   Genes: WP_088264369.1 or (WP_088263416.1 and WP_088264369.1)

8. Methionine synthase, EC 2.1.1.13
   5-Methyltetrahydrofolate + L-Homocysteine => H+ + L-Methionine + 5,6,7,8-Tetrahydrofolate  (cytosol)
   Genes: WP_088263414.1

9. Methionine adenosyltransferase, EC 2.5.1.6
   ATP + H2O + L-Methionine => S-Adenosyl-L-methionine + Phosphate + Diphosphate  (cytosol)
   Genes: WP_088263495.1

10. Cytosine 5 methyltransferase, EC 2.1.1.37
   S-Adenosyl-L-methionine + Cytosine <=> S-Adenosyl-L-homocysteine + H+ + 5-Methylcytosine  (cytosol)

11. S-adenosylhomocysteine nucleosidase, EC 3.2.2.9
   S-Adenosyl-L-homocysteine + H2O => Adenine + S-Ribosyl-L-homocysteine  (cytosol)
   Genes: WP_031503833.1

12. Methionine g lyase, EC 4.4.1.11
   H2O + L-Methionine => 2-Oxobutanoate + Ammonium + Methanethiol  (cytosol)
   Genes: WP_088263416.1

13. Methionine oxidation (spontaneous)
   Hydrogen peroxide + L-Methionine => H2O + L-Methionine Sulfoxide  (cytosol)
   Genes: none (spontaneous)

14. L-methionine-S-oxide reductase, EC 1.8.4.14
   L-Methionine Sulfoxide + Reduced thioredoxin => H2O + L-Methionine + Oxidized thioredoxin  (cytosol)
   Genes: WP_031504763.1

15. Methionine oxidation 2 (spontaneous)
   Hydrogen peroxide + L-Methionine => H2O + L-methionine-R-sulfoxide  (cytosol)
   Genes: none (spontaneous)

16. L-methionine-R-sulfoxide reductase, EC 1.8.4.14
   L-methionine-R-sulfoxide + Reduced thioredoxin => H2O + L-Methionine + Oxidized thioredoxin  (cytosol)
   Genes: WP_031501246.1 or (WP_031501246.1 and WP_031502343.1)

17. METS, EC 2.1.1.13
   5-Methyltetrahydrofolate + L-Homocysteine => L-Methionine + 5,6,7,8-Tetrahydrofolate  (cytosol)
   Genes: WP_088263414.1

18. Homoserine O-succinyltransferase, EC 2.3.1.46
   L-Homoserine + Succinyl-CoA => CoA + O-Succinyl-L-homoserine  (cytosol)

19. O-succinylhomoserine lyase (H2S), EC 2.5.1.48
   Hydrogen sulfide + O-Succinyl-L-homoserine => H+ + L-Homocysteine + Succinate  (cytosol)
   Genes: WP_088263416.1 or WP_088264369.1

20. O succinylhomoserine lyase  elimination   reversible, EC 4.2.99.9
   H2O + O-Succinyl-L-homoserine => 2-Oxobutanoate + H+ + Ammonium + Succinate  (cytosol)
   Genes: WP_088264369.1 or (WP_088263416.1 and WP_088264369.1)

Genes: WP_088263569.1, WP_031503833.1, WP_088263416.1, WP_088264369.1, WP_031504246.1, WP_088263657.1, WP_088263418.1, WP_088263495.1, WP_088263414.1, WP_031504763.1, WP_031501246.1, WP_031502343.1

Subsystem: Methionine Metabolism